# Protein homeostasis > ubiquitin-proteasome system > ubiquitin-fold protein conjugation > RUB/NEDD8 conjugation (neddylation) > RUB ligase E3 activities > RUB ligase E3 protein (DCN1)

Organism: Eragrostis curvula
Source: MapMan bin assignment (PLAZA 5.0)

Genes assigned to this bin (3):
- EJB05_19989
- EJB05_45512
- EJB05_45532

Identifier: 19.2.2.3.4.2
Parent bin: Protein homeostasis > ubiquitin-proteasome system > ubiquitin-fold protein conjugation > RUB/NEDD8 conjugation (neddylation) > RUB ligase E3 activities
